MapMan bin: Carbohydrate metabolism > nucleotide sugar biosynthesis > UDP-N-acetylglucosamine biosynthesis > de novo biosynthesis > glutamine:fructose-6-phosphate amidotransferase
Species: Carpinus fangiana
Database: MapMan bin assignment (PLAZA 5.0)
Identifier: 3.13.9.1.1
Parent bin: Carbohydrate metabolism > nucleotide sugar biosynthesis > UDP-N-acetylglucosamine biosynthesis > de novo biosynthesis

Genes assigned to this bin (1):
- Cfa020929
